# Fatty acid biosynthesis - Oncorhynchus gorbuscha (pink salmon)
KEGG pathway ogo00061
Organism: Oncorhynchus gorbuscha (pink salmon) (Eukaryotes > Animals > Fishes > other Teleostei)
Genes are placed on KEGG's reference pathway by orthology. The organism may not use every step.
Class: Metabolism > Lipid metabolism

Fatty acid biosynthesis, elongation (module M00083, complete in this genome):
(1) Acetyl-[acyl-carrier protein] + Malonyl-[acyl-carrier protein] => Acetoacetyl-[acp]. Acetyl-[acyl-carrier protein] + Malonyl-[acyl-carrier protein] <=> Acetoacetyl-[acp] + CO2 + Acyl-carrier protein (R04355, EC 2.3.1.179, 2.3.1.85). Catalysed by fatty acid synthase, animal type: 124038588, 124040220; 3-oxoacyl-[acyl-carrier-protein] synthase II: oxsm (124012559).
(2) Acetoacetyl-[acp] <=> (3R)-3-Hydroxybutanoyl-[acyl-carrier protein]. (3R)-3-Hydroxybutanoyl-[acyl-carrier protein] + NADP+ <=> Acetoacetyl-[acp] + NADPH + H+ (R04533, EC 2.3.1.85, 1.1.1.-). Catalysed by fatty acid synthase, animal type: 124038588, 124040220; carbonyl reductase 4 / 3-oxoacyl-[acyl-carrier protein] reductase beta subunit: cbr4 (123997220), 124037841.
(3) (3R)-3-Hydroxybutanoyl-[acyl-carrier protein] <=> But-2-enoyl-[acyl-carrier protein]. (3R)-3-Hydroxybutanoyl-[acyl-carrier protein] <=> But-2-enoyl-[acyl-carrier protein] + H2O (R04428, EC 2.3.1.85, 4.2.1.-). Catalysed by fatty acid synthase, animal type: 124038588, 124040220; 3-hydroxyacyl-thioester dehydratase, animal type: 124024739.
(4) But-2-enoyl-[acyl-carrier protein] <=> Butyryl-[acp]. Butyryl-[acp] + NADP+ <=> But-2-enoyl-[acyl-carrier protein] + NADPH + H+ (R04430, EC 2.3.1.85, 1.3.1.-). Catalysed by fatty acid synthase, animal type: 124038588, 124040220; mitochondrial enoyl-[acyl-carrier protein] reductase / trans-2-enoyl-CoA reductase: 123995038, 123997577.
(5) Butyryl-[acp] + Malonyl-[acyl-carrier protein] => 3-Oxohexanoyl-[acp]. Butyryl-[acp] + Malonyl-[acyl-carrier protein] <=> 3-Oxohexanoyl-[acp] + CO2 + Acyl-carrier protein (R04952, EC 2.3.1.179, 2.3.1.85). Catalysed by fatty acid synthase, animal type: 124038588, 124040220; 3-oxoacyl-[acyl-carrier-protein] synthase II: oxsm.
(6) 3-Oxohexanoyl-[acp] <=> (3R)-3-Hydroxyhexanoyl-[acyl-carrier protein]. (3R)-3-Hydroxyhexanoyl-[acyl-carrier protein] + NADP+ <=> 3-Oxohexanoyl-[acp] + NADPH + H+ (R04953, EC 2.3.1.85, 1.1.1.-). Catalysed by fatty acid synthase, animal type: 124038588, 124040220; carbonyl reductase 4 / 3-oxoacyl-[acyl-carrier protein] reductase beta subunit: cbr4, 124037841.
(7) (3R)-3-Hydroxyhexanoyl-[acyl-carrier protein] <=> trans-Hex-2-enoyl-[acp]. (3R)-3-Hydroxyhexanoyl-[acyl-carrier protein] <=> trans-Hex-2-enoyl-[acp] + H2O (R04954, EC 2.3.1.85, 4.2.1.-). Catalysed by fatty acid synthase, animal type: 124038588, 124040220; 3-hydroxyacyl-thioester dehydratase, animal type: 124024739.
(8) trans-Hex-2-enoyl-[acp] <=> Hexanoyl-[acp]. Hexanoyl-[acp] + NADP+ <=> trans-Hex-2-enoyl-[acp] + NADPH + H+ (R04956, EC 2.3.1.85, 1.3.1.-). Catalysed by fatty acid synthase, animal type: 124038588, 124040220; mitochondrial enoyl-[acyl-carrier protein] reductase / trans-2-enoyl-CoA reductase: 123995038, 123997577.
(9) Hexanoyl-[acp] + Malonyl-[acyl-carrier protein] => 3-Oxooctanoyl-[acp]. Hexanoyl-[acp] + Malonyl-[acyl-carrier protein] <=> 3-Oxooctanoyl-[acp] + CO2 + Acyl-carrier protein (R04957, EC 2.3.1.179, 2.3.1.85). Catalysed by fatty acid synthase, animal type: 124038588, 124040220; 3-oxoacyl-[acyl-carrier-protein] synthase II: oxsm.
(10) 3-Oxooctanoyl-[acp] <=> (3R)-3-Hydroxyoctanoyl-[acyl-carrier protein]. (3R)-3-Hydroxyoctanoyl-[acyl-carrier protein] + NADP+ <=> 3-Oxooctanoyl-[acp] + NADPH + H+ (R04536, EC 2.3.1.85, 1.1.1.-). Catalysed by fatty acid synthase, animal type: 124038588, 124040220; carbonyl reductase 4 / 3-oxoacyl-[acyl-carrier protein] reductase beta subunit: cbr4, 124037841.
(11) (3R)-3-Hydroxyoctanoyl-[acyl-carrier protein] <=> trans-Oct-2-enoyl-[acp]. (3R)-3-Hydroxyoctanoyl-[acyl-carrier protein] <=> trans-Oct-2-enoyl-[acp] + H2O (R04537, EC 2.3.1.85, 4.2.1.-). Catalysed by fatty acid synthase, animal type: 124038588, 124040220; 3-hydroxyacyl-thioester dehydratase, animal type: 124024739.
(12) trans-Oct-2-enoyl-[acp] <=> Octanoyl-[acp]. Octanoyl-[acp] + NADP+ <=> trans-Oct-2-enoyl-[acp] + NADPH + H+ (R04959, EC 2.3.1.85, 1.3.1.-). Catalysed by fatty acid synthase, animal type: 124038588, 124040220; mitochondrial enoyl-[acyl-carrier protein] reductase / trans-2-enoyl-CoA reductase: 123995038, 123997577.
(13) Octanoyl-[acp] + Malonyl-[acyl-carrier protein] => 3-Oxodecanoyl-[acp]. Octanoyl-[acp] + Malonyl-[acyl-carrier protein] <=> 3-Oxodecanoyl-[acp] + CO2 + Acyl-carrier protein (R04960, EC 2.3.1.179, 2.3.1.85). Catalysed by fatty acid synthase, animal type: 124038588, 124040220; 3-oxoacyl-[acyl-carrier-protein] synthase II: oxsm.
(14) 3-Oxodecanoyl-[acp] <=> (3R)-3-Hydroxydecanoyl-[acyl-carrier protein]. (3R)-3-Hydroxydecanoyl-[acyl-carrier protein] + NADP+ <=> 3-Oxodecanoyl-[acp] + NADPH (R04534, EC 2.3.1.85, 1.1.1.-). Catalysed by fatty acid synthase, animal type: 124038588, 124040220; carbonyl reductase 4 / 3-oxoacyl-[acyl-carrier protein] reductase beta subunit: cbr4, 124037841.
(15) (3R)-3-Hydroxydecanoyl-[acyl-carrier protein] <=> trans-Dec-2-enoyl-[acp]. (3R)-3-Hydroxydecanoyl-[acyl-carrier protein] <=> trans-Dec-2-enoyl-[acp] + H2O (R04535, EC 2.3.1.85, 4.2.1.-). Catalysed by fatty acid synthase, animal type: 124038588, 124040220; 3-hydroxyacyl-thioester dehydratase, animal type: 124024739.
(16) trans-Dec-2-enoyl-[acp] <=> Decanoyl-[acp]. Decanoyl-[acp] + NADP+ <=> trans-Dec-2-enoyl-[acp] + NADPH + H+ (R04962, EC 2.3.1.85, 1.3.1.-). Catalysed by fatty acid synthase, animal type: 124038588, 124040220; mitochondrial enoyl-[acyl-carrier protein] reductase / trans-2-enoyl-CoA reductase: 123995038, 123997577.
(17) Decanoyl-[acp] + Malonyl-[acyl-carrier protein] => 3-Oxododecanoyl-[acp]. Decanoyl-[acp] + Malonyl-[acyl-carrier protein] <=> 3-Oxododecanoyl-[acp] + CO2 + Acyl-carrier protein (R04963, EC 2.3.1.179, 2.3.1.85). Catalysed by fatty acid synthase, animal type: 124038588, 124040220; 3-oxoacyl-[acyl-carrier-protein] synthase II: oxsm.
(18) 3-Oxododecanoyl-[acp] <=> (3R)-3-Hydroxydodecanoyl-[acyl-carrier protein]. (3R)-3-Hydroxydodecanoyl-[acyl-carrier protein] + NADP+ <=> 3-Oxododecanoyl-[acp] + NADPH + H+ (R04964, EC 2.3.1.85, 1.1.1.-). Catalysed by fatty acid synthase, animal type: 124038588, 124040220; carbonyl reductase 4 / 3-oxoacyl-[acyl-carrier protein] reductase beta subunit: cbr4, 124037841.
(19) (3R)-3-Hydroxydodecanoyl-[acyl-carrier protein] <=> trans-Dodec-2-enoyl-[acp]. (3R)-3-Hydroxydodecanoyl-[acyl-carrier protein] <=> trans-Dodec-2-enoyl-[acp] + H2O (R04965, EC 2.3.1.85, 4.2.1.-). Catalysed by fatty acid synthase, animal type: 124038588, 124040220; 3-hydroxyacyl-thioester dehydratase, animal type: 124024739.
(20) trans-Dodec-2-enoyl-[acp] <=> Dodecanoyl-[acyl-carrier protein]. Dodecanoyl-[acyl-carrier protein] + NADP+ <=> trans-Dodec-2-enoyl-[acp] + NADPH + H+ (R04725, EC 2.3.1.85, 1.3.1.-). Catalysed by fatty acid synthase, animal type: 124038588, 124040220; mitochondrial enoyl-[acyl-carrier protein] reductase / trans-2-enoyl-CoA reductase: 123995038, 123997577.
(21) Dodecanoyl-[acyl-carrier protein] + Malonyl-[acyl-carrier protein] => 3-Oxotetradecanoyl-[acp]. Dodecanoyl-[acyl-carrier protein] + Malonyl-[acyl-carrier protein] <=> 3-Oxotetradecanoyl-[acp] + CO2 + Acyl-carrier protein (R04726, EC 2.3.1.179, 2.3.1.85). Catalysed by fatty acid synthase, animal type: 124038588, 124040220; 3-oxoacyl-[acyl-carrier-protein] synthase II: oxsm.
(22) 3-Oxotetradecanoyl-[acp] <=> (3R)-3-Hydroxytetradecanoyl-[acyl-carrier protein]. (3R)-3-Hydroxytetradecanoyl-[acyl-carrier protein] + NADP+ <=> 3-Oxotetradecanoyl-[acp] + NADPH + H+ (R04566, EC 2.3.1.85, 1.1.1.-). Catalysed by fatty acid synthase, animal type: 124038588, 124040220; carbonyl reductase 4 / 3-oxoacyl-[acyl-carrier protein] reductase beta subunit: cbr4, 124037841.
(23) (3R)-3-Hydroxytetradecanoyl-[acyl-carrier protein] <=> trans-Tetradec-2-enoyl-[acp]. (3R)-3-Hydroxytetradecanoyl-[acyl-carrier protein] <=> trans-Tetradec-2-enoyl-[acp] + H2O (R04568, EC 2.3.1.85, 4.2.1.-). Catalysed by fatty acid synthase, animal type: 124038588, 124040220; 3-hydroxyacyl-thioester dehydratase, animal type: 124024739.
(24) trans-Tetradec-2-enoyl-[acp] <=> Tetradecanoyl-[acp]. Tetradecanoyl-[acp] + NADP+ <=> trans-Tetradec-2-enoyl-[acp] + NADPH + H+ (R04967, EC 2.3.1.85, 1.3.1.-). Catalysed by fatty acid synthase, animal type: 124038588, 124040220; mitochondrial enoyl-[acyl-carrier protein] reductase / trans-2-enoyl-CoA reductase: 123995038, 123997577.
(25) Tetradecanoyl-[acp] + Malonyl-[acyl-carrier protein] => 3-Oxohexadecanoyl-[acp]. Tetradecanoyl-[acp] + Malonyl-[acyl-carrier protein] <=> 3-Oxohexadecanoyl-[acp] + CO2 + Acyl-carrier protein (R04968, EC 2.3.1.179, 2.3.1.85). Catalysed by fatty acid synthase, animal type: 124038588, 124040220; 3-oxoacyl-[acyl-carrier-protein] synthase II: oxsm.
(26) 3-Oxohexadecanoyl-[acp] <=> (3R)-3-Hydroxypalmitoyl-[acyl-carrier protein]. (3R)-3-Hydroxypalmitoyl-[acyl-carrier protein] + NADP+ <=> 3-Oxohexadecanoyl-[acp] + NADPH + H+ (R04543, EC 2.3.1.85, 1.1.1.-). Catalysed by fatty acid synthase, animal type: 124038588, 124040220; carbonyl reductase 4 / 3-oxoacyl-[acyl-carrier protein] reductase beta subunit: cbr4, 124037841.
(27) (3R)-3-Hydroxypalmitoyl-[acyl-carrier protein] <=> trans-Hexadec-2-enoyl-[acp]. (3R)-3-Hydroxypalmitoyl-[acyl-carrier protein] <=> trans-Hexadec-2-enoyl-[acp] + H2O (R04544, EC 2.3.1.85, 4.2.1.-). Catalysed by fatty acid synthase, animal type: 124038588, 124040220; 3-hydroxyacyl-thioester dehydratase, animal type: 124024739.
(28) trans-Hexadec-2-enoyl-[acp] <=> Hexadecanoyl-[acp]. Hexadecanoyl-[acp] + NADP+ <=> trans-Hexadec-2-enoyl-[acp] + NADPH + H+ (R04970, EC 2.3.1.85, 1.3.1.-). Catalysed by fatty acid synthase, animal type: 124038588, 124040220; mitochondrial enoyl-[acyl-carrier protein] reductase / trans-2-enoyl-CoA reductase: 123995038, 123997577.

Fatty acid biosynthesis, initiation (module M00082, complete in this genome):
(1) Acetyl-CoA <=> Malonyl-CoA. ATP + Acetyl-CoA + HCO3- <=> ADP + Orthophosphate + Malonyl-CoA (R00742, EC 6.4.1.2). Catalysed by acetyl-CoA carboxylase / biotin carboxylase 2: 124034566, 124036038; acetyl-CoA carboxylase / biotin carboxylase 1: 123998972, 124008398.
(2) Malonyl-CoA => Malonyl-[acyl-carrier protein]. Malonyl-CoA + Acyl-carrier protein <=> CoA + Malonyl-[acyl-carrier protein] (R01626, EC 2.3.1.39, 2.3.1.85). Catalysed by [acyl-carrier-protein] S-malonyltransferase: mcat (124014263); fatty acid synthase, animal type: 124038588, 124040220.
(3) From the substrate of step 1: Acetyl-CoA => Acetyl-[acyl-carrier protein]. Acetyl-CoA + Acyl-carrier protein <=> CoA + Acetyl-[acyl-carrier protein] (R01624, EC 2.3.1.85). Catalysed by fatty acid synthase, animal type: 124038588, 124040220.
(4) Acetyl-[acyl-carrier protein] + Malonyl-[acyl-carrier protein] => Acetoacetyl-[acp]. Reaction R04355 (124038588, 124040220, oxsm), as in step 1 of module M00083.

Further reactions:
- Hexadecanoic acid => Palmitoyl-CoA. ATP + Hexadecanoic acid + CoA <=> AMP + Palmitoyl-CoA + Diphosphate (R01280, EC 6.2.1.3). Catalysed by long-chain-fatty-acid---CoA ligase: 123993656, 123993895, 123999047, 123999083, 124001534, 124006046, 124009463, 124009474, 124010549, acsl1a (124013357), 124013812, 124033314, 124036282, 124040952, acsl5 (124048453); long-chain-fatty-acid---CoA ligase: acsbg2 (123997012), 124034482, 124036115, 124037721.
- Acyl-[acyl-carrier protein] + Malonyl-[acyl-carrier protein] => 3-Oxoacyl-[acyl-carrier protein]. Acyl-[acyl-carrier protein] + Malonyl-[acyl-carrier protein] <=> 3-Oxoacyl-[acyl-carrier protein] + CO2 + Acyl-carrier protein (R02768, EC 2.3.1.179). Catalysed by 3-oxoacyl-[acyl-carrier-protein] synthase II: oxsm.
- 3-Oxoacyl-[acyl-carrier protein] <=> (3R)-3-Hydroxyacyl-[acyl-carrier protein]. (3R)-3-Hydroxyacyl-[acyl-carrier protein] + NADP+ <=> 3-Oxoacyl-[acyl-carrier protein] + NADPH + H+ (R02767, EC 1.1.1.-). Catalysed by carbonyl reductase 4 / 3-oxoacyl-[acyl-carrier protein] reductase beta subunit: cbr4, 124037841.
- (3R)-3-Hydroxyacyl-[acyl-carrier protein] <=> trans-2,3-Dehydroacyl-[acyl-carrier protein]. (3R)-3-Hydroxyacyl-[acyl-carrier protein] <=> trans-2,3-Dehydroacyl-[acyl-carrier protein] + H2O (R10208, EC 4.2.1.-). Catalysed by 3-hydroxyacyl-thioester dehydratase, animal type: 124024739.
- trans-2,3-Dehydroacyl-[acyl-carrier protein] <=> Acyl-[acyl-carrier protein]. Acyl-[acyl-carrier protein] + NADP+ <=> trans-2,3-Dehydroacyl-[acyl-carrier protein] + NADPH + H+ (R01404, EC 1.3.1.-). Catalysed by fatty acid synthase, animal type: 124038588, 124040220; mitochondrial enoyl-[acyl-carrier protein] reductase / trans-2-enoyl-CoA reductase: 123995038, 123997577.
- Hexadecanoyl-[acp] + Malonyl-[acyl-carrier protein] => 3-Oxostearoyl-[acp]. Hexadecanoyl-[acp] + Malonyl-[acyl-carrier protein] <=> 3-Oxostearoyl-[acp] + Acyl-carrier protein + CO2 (R07762, EC 2.3.1.179). Catalysed by 3-oxoacyl-[acyl-carrier-protein] synthase II: oxsm.
- Octanoyl-[acp] => Octanoic acid. Octanoyl-[acp] + H2O <=> Acyl-carrier protein + Octanoic acid (R08157, EC 3.1.2.21). Catalysed by medium-chain acyl-[acyl-carrier-protein] hydrolase: olah (124013211).
- Decanoyl-[acp] => Decanoic acid. Decanoyl-[acp] + H2O <=> Acyl-carrier protein + Decanoic acid (R08158, EC 3.1.2.21). Catalysed by medium-chain acyl-[acyl-carrier-protein] hydrolase: olah.
- Dodecanoyl-[acyl-carrier protein] => Dodecanoic acid. Dodecanoyl-[acyl-carrier protein] + H2O <=> Acyl-carrier protein + Dodecanoic acid (R04014, EC 3.1.2.21). Catalysed by medium-chain acyl-[acyl-carrier-protein] hydrolase: olah.
- Tetradecanoyl-[acp] => Tetradecanoic acid. Tetradecanoyl-[acp] + H2O <=> Acyl-carrier protein + Tetradecanoic acid (R08159, EC 3.1.2.14). Catalysed by fatty acid synthase, animal type: 124038588, 124040220.
- Hexadecanoyl-[acp] => Hexadecanoic acid. Hexadecanoyl-[acp] + H2O <=> Acyl-carrier protein + Hexadecanoic acid (R01706, EC 2.3.1.85). Catalysed by fatty acid synthase, animal type: 124038588, 124040220.
- Malonyl-CoA + Acetyl-CoA => Long-chain fatty acid. Acetyl-CoA + n Malonyl-CoA + 2n NADPH + 2n H+ <=> Long-chain fatty acid + n CO2 + 2n NADP+ + (n+1) CoA + n H2O (R05188, EC 2.3.1.85). Catalysed by fatty acid synthase, animal type: 124038588, 124040220.
- Long-chain fatty acid => Long-chain acyl-CoA. ATP + Long-chain fatty acid + CoA <=> AMP + Diphosphate + Long-chain acyl-CoA (R00390, EC 6.2.1.3). Catalysed by long-chain-fatty-acid---CoA ligase: 123993656, 123993895, 123999047, 123999083, 124001534, 124006046, 124009463, 124009474, 124010549, acsl1a, 124013812, 124033314, 124036282, 124040952, acsl5; long-chain-fatty-acid---CoA ligase: acsbg2, 124034482, 124036115, 124037721.
- Malonate => Malonyl-CoA. ATP + Malonate + CoA <=> AMP + Diphosphate + Malonyl-CoA (R12300, EC 6.2.1.76, 6.2.1.-). Catalysed by malonyl-CoA/methylmalonyl-CoA synthetase: 124033831, 124035813.
- Long-chain acyl-[acyl-carrier protein] => Long-chain fatty acid. Long-chain acyl-[acyl-carrier protein] + H2O <=> Acyl-carrier protein + Long-chain fatty acid (R12329, EC 3.1.2.21). Catalysed by medium-chain acyl-[acyl-carrier-protein] hydrolase: olah.

Other genes on the map:
- hsd17b8 (124043531): estradiol 17-beta-dehydrogenase 8 [K13370; EC 1.1.1.62, 1.1.1.239]

Compounds on the reference map, across all species:
Acetyl-CoA; Malonyl-CoA; Palmitoyl-CoA; Acyl-[acyl-carrier protein]; Acyl-carrier protein; Hexadecanoic acid; Malonate; Long-chain fatty acid; 3-Oxoacyl-[acyl-carrier protein]; trans-2,3-Dehydroacyl-[acyl-carrier protein]; (9Z)-Octadecenoic acid; Oleoyl-[acyl-carrier protein]; Malonyl-[acyl-carrier protein]; (3R)-3-Hydroxyacyl-[acyl-carrier protein]; Octadecanoic acid; Decanoic acid; Dodecanoic acid; Long-chain acyl-CoA; Acetyl-[acyl-carrier protein]; Octadecanoyl-[acyl-carrier protein]; cis-Dec-3-enoyl-[acp]; But-2-enoyl-[acyl-carrier protein]; (3R)-3-Hydroxybutanoyl-[acyl-carrier protein]; (3R)-3-Hydroxydecanoyl-[acyl-carrier protein]; (3R)-3-Hydroxyoctanoyl-[acyl-carrier protein]; (3R)-3-Hydroxypalmitoyl-[acyl-carrier protein]; (3R)-3-Hydroxytetradecanoyl-[acyl-carrier protein]; Dodecanoyl-[acyl-carrier protein]; Acetoacetyl-[acp]; Butyryl-[acp]; 3-Oxohexanoyl-[acp]; (3R)-3-Hydroxyhexanoyl-[acyl-carrier protein]; trans-Hex-2-enoyl-[acp]; Hexanoyl-[acp]; 3-Oxooctanoyl-[acp]; trans-Oct-2-enoyl-[acp]; Octanoyl-[acp]; 3-Oxodecanoyl-[acp]; trans-Dec-2-enoyl-[acp]; Decanoyl-[acp]; 3-Oxododecanoyl-[acp]; (3R)-3-Hydroxydodecanoyl-[acyl-carrier protein]; trans-Dodec-2-enoyl-[acp]; 3-Oxotetradecanoyl-[acp]; trans-Tetradec-2-enoyl-[acp]; Tetradecanoyl-[acp]; 3-Oxohexadecanoyl-[acp]; trans-Hexadec-2-enoyl-[acp]; Hexadecanoyl-[acp]; Octanoic acid; Tetradecanoic acid; (9Z)-Hexadecenoic acid; 3-Oxostearoyl-[acp]; (3R)-3-Hydroxyoctadecanoyl-[acyl-carrier protein]; (2E)-Octadecenoyl-[acp]; Hexadecenoyl-[acyl-carrier protein]; Long-chain acyl-[acyl-carrier protein]; n-7 Unsaturated acyl-[acyl-carrier protein]

Modules complete in this genome:
- beta-Oxidation, acyl-CoA synthesis (M00086)
- Fatty acid biosynthesis, initiation (M00082)
- Fatty acid biosynthesis, elongation (M00083)
- Fatty acid biosynthesis in mitochondria, animals (M00873)

Related pathways:
- Citrate cycle (TCA cycle); Fatty acid elongation; Fatty acid degradation; beta-Alanine metabolism; Glycerolipid metabolism; Glycerophospholipid metabolism; Pyruvate metabolism; Lipoic acid metabolism
